# Protein biosynthesis > organelle machinery > plastidial ribosome > plastidial ribosome-associated proteins > ribosome biogenesis factor (RsgA)

Organism: Oryza sativa ssp. indica
Source: MapMan bin assignment (PLAZA 5.0)

Genes assigned to this bin (1):
- OsR498G0408397700.01

Identifier: 17.7.2.3.4
Parent bin: Protein biosynthesis > organelle machinery > plastidial ribosome > plastidial ribosome-associated proteins
